Gut microbiome atlas model msp_0471: Lipopolysaccharide biosynthesis
Organism: unclassified Clostridiales 6 (metagenomic species pangenome msp_0471)
4 reactions.
The model file names no subsystems; reactions are grouped by the subsystem or pathway that their identifiers have in BiGG, VMH, KEGG or MetaCyc, so a group may be only a fragment of its pathway.

- H2O + 3-Deoxy-D-manno-octulosonate8-phosphate → Phosphate + H+ + KDO in the cytosol. 3-Deoxy-D-manno-octulosonate-8-phosphate 8-phosphohydrolase (EC 3.1.3.45), no gene assigned.
- CMP-KDO + Lipid IV(A) ⇌ CMP + KDO-lipid IV(A) in the cytosol. 3-deoxy-D-manno-octulosonic acid transferase (EC 2.-.-.-), no gene assigned.
- CMP-KDO + KDO-lipid IV(A) ⇌ CMP + kdo2-lipid iva in the cytosol. 3-deoxy-D-manno-octulosonic acid transferase (EC 2.-.-.-), no gene assigned.
- UDP-N-acetylglucosamine + HMA → UDP-3-O-(beta-hydroxymyristoyl)-N-acetylglucosamine + ACP in the cytosol. (R)-3-Hydroxytetradecanoly-[acyl-carrier-protein]:UDP-N-acetyl- (EC 2.3.1.129), no gene assigned.